Protoporphyrin-IX biosynthesis in Hassallia byssoidea VB512170

Class: Porphyrin-containing compound metabolism. Proteins placed by automatic annotation (unreviewed entries).

Sub-pathway: 5-aminolevulinate from L-glutamyl-tRNA(Glu)
Step 1 of 2: glutamyl-tRNA reductase (EC 1.2.1.70). Genes: hemA (PI95_004920, A0A846H5L3)
  (S)-4-amino-5-oxopentanoate + tRNA(Glu) + NADP(+) = L-glutamyl-tRNA(Glu) + NADPH + H(+) [RHEA:12344]
Step 2 of 2: glutamate-1-semialdehyde 2,1-aminomutase (EC 5.4.3.8). Genes: hemL (PI95_023435, A0A846HEP3)
  (S)-4-amino-5-oxopentanoate = 5-aminolevulinate [RHEA:14265]

Sub-pathway: coproporphyrinogen-III from 5-aminolevulinate
Step 1 of 4: porphobilinogen synthase (EC 4.2.1.24). Genes: hemB (PI95_019220, A0A846HB76), hemB (PI95_023085, A0A846HD86)
  2 5-aminolevulinate = porphobilinogen + 2 H2O + H(+) [RHEA:24064]
Step 4 of 4: uroporphyrinogen decarboxylase (EC 4.1.1.37). Genes: hemE (PI95_031605, A0A846HHV9)
  uroporphyrinogen III + 4 H(+) = coproporphyrinogen III + 4 CO2 [RHEA:19865]

Sub-pathway: protoporphyrinogen-IX from coproporphyrinogen-III (AdoMet route)
Step 1 of 1: coproporphyrinogen dehydrogenase (EC 1.3.98.3). Genes: hemN (PI95_033785, A0A846HL42)
  coproporphyrinogen III + 2 S-adenosyl-L-methionine = protoporphyrinogen IX + 2 5'-deoxyadenosine + 2 L-methionine + 2 CO2 [RHEA:15425]

Sub-pathway: protoporphyrinogen-IX from coproporphyrinogen-III (O2 route)
Step 1 of 1: coproporphyrinogen oxidase (EC 1.3.3.3). Genes: hemF (PI95_004860, A0A846H3F2)
  coproporphyrinogen III + O2 + 2 H(+) = protoporphyrinogen IX + 2 CO2 + 2 H2O [RHEA:18257]

Sub-pathway: protoporphyrin-IX from protoporphyrinogen-IX
Step 1 of 1. Genes: hemJ (PI95_004710, A0A846H3D0)
  protoporphyrinogen IX + 3 A = protoporphyrin IX + 3 AH2 [RHEA:62000]
